A KEGG organism pathway
Organism: Salinibacterium sp. dk2585 (Prokaryotes > Bacteria > Actinomycetota > Salinibacterium)
Projected from a reference pathway through KEGG orthologs, so not all of it need apply to this organism.

## Reactions
  Nitrite => Ammonia. Ammonia + 3 NAD+ + 2 H2O <=> Nitrite + 3 NADH + 3 H+ (R00787, EC 1.7.1.15). Catalysed by nitrite reductase (NADH) large subunit: nirB (FVA74_08510); nitrite reductase (NADH) small subunit: nirD (FVA74_08505).
  Ammonia => L-Glutamine. ATP + L-Glutamate + Ammonia <=> ADP + Orthophosphate + L-Glutamine (R00253, EC 6.3.1.2). Catalysed by glutamine synthetase: glnA (FVA74_06900), glnA (FVA74_06910).
  L-Glutamate <=> Ammonia. L-Glutamate + NADP+ + H2O <=> 2-Oxoglutarate + Ammonia + NADPH + H+ (R00248, EC 1.4.1.13, 1.4.1.4). Catalysed by glutamate dehydrogenase (NADP+): FVA74_06925; glutamate synthase (NADPH) large chain: gltB (FVA74_06405); glutamate synthase (NADPH) small chain: FVA74_06400.
  L-Glutamine => L-Glutamate. 2 L-Glutamate + NADP+ <=> L-Glutamine + 2-Oxoglutarate + NADPH + H+ (R00114, EC 1.4.1.13). Catalysed by glutamate synthase (NADPH) large chain: gltB; glutamate synthase (NADPH) small chain: FVA74_06400.
  CO2 => HCO3-. HCO3- + H+ <=> CO2 + H2O (R10092, EC 4.2.1.1). Catalysed by carbonic anhydrase: FVA74_10355.

Name of this pathway: Nitrogen metabolism - Salinibacterium sp. dk2585
KEGG pathway sald00910
Class: Metabolism > Energy metabolism

The biological process of the nitrogen cycle is a complex interplay among different microorganisms catalyzing different reactions, where nitrogen is found in various oxidation states ranging from +5 in nitrate to -3 in ammonia. The core nitrogen cycle involves four reduction pathways and two oxidation pathways. Nitrogen fixation is the process of reducing atmospheric molecular nitrogen to ammonia, a biologically useful reduced form incorporated into amino acids and other vital compounds. The ability of fixing atmospheric nitrogen by the nitrogenase enzyme complex is present in restricted prokaryotes (diazotrophs). The other reduction pathways are assimilatory nitrate reduction and dissimilatory nitrate reduction both for conversion to ammonia, and denitrification. Denitrification is a respiration in which nitrate or nitrite is reduced as a terminal electron acceptor under low oxygen or anoxic conditions, producing gaseous nitrogen compounds (N2, NO and N2O) to the atmosphere. The two oxidation pathways are nitrification and anaerobic ammonium oxidation (anammox). Nitrification is the oxidation of ammonia (NH3) with oxygen into nitrite followed by the oxidation of nitrite into nitrate. The first step is performed by ammonia-oxidizing microorganisms (e.g., Nitrosomonas and Nitrosococcus) and the second step by nitrite-oxidizing microorganisms (e.g., Nitrobacter). Anammox is a biochemical process of oxidizing ammonium (NH4+) into dinitrogen gas (N2) using nitrite as an electron acceptor. It occurs in the anammoxosome, a membrane bound compartment inside the cytoplasm, of anammox bacteria (e.g., Planctomycetes).
